Organism: Lupinus albus
Source: MapMan bin assignment (PLAZA 5.0)

Genes assigned to this bin (4):
Lalb_Chr12g0201621, Lalb_Chr08g0236551, Lalb_Chr13g0297771, Lalb_Chr07g0182781

MapMan bin: Coenzyme metabolism > iron-sulfur cluster assembly machinery > mitochondrial ISC system > assembly phase > scaffold protein (ISU)
Identifier: 7.11.2.1.2
Parent bin: Coenzyme metabolism > iron-sulfur cluster assembly machinery > mitochondrial ISC system > assembly phase
